Organism: Tripterygium wilfordii
Source: MapMan bin assignment (PLAZA 5.0)

Genes assigned to this bin (2):
- TWI74G1172
- TWI77G0554

MapMan bin: Protein biosynthesis > ribosome biogenesis > large ribosomal subunit (LSU) > LSU processome > 60S ribosomal subunit cytoplasmic maturation > maturation factor (NSA2)
Identifier: 17.1.2.2.3.3
Parent bin: Protein biosynthesis > ribosome biogenesis > large ribosomal subunit (LSU) > LSU processome > 60S ribosomal subunit cytoplasmic maturation
